Solute transport > channels
Allium sativum, MapMan bin assignment (PLAZA 5.0)

Identifier: 24.3
Parent bin: Solute transport
Child terms with annotated genes: Solute transport > channels > MIP family (60); Solute transport > channels > anion channel (SLAC) (6); Solute transport > channels > anion channel (QUAC/ALMT) (16); Solute transport > channels > copper cation channel (COPT) (8); Solute transport > channels > magnesium cation transporter (MMgT) (1); Solute transport > channels > MCU calcium uniporter complex (14); Solute transport > channels > fluoride anion export channel (FEX) (2); Solute transport > channels > mechanosensitive ion channel (Piezo) (1); Solute transport > channels > VIC superfamily (43); Solute transport > channels > CorA family (21); Solute transport > channels > AMT family (15); Solute transport > channels > mechanosensitive ion channel (MSL) (11); Solute transport > channels > mechanosensitive cation channel (MCA) (2); Solute transport > channels > calcium-permeable channel (OSCA) (14); Solute transport > channels > chloride anion channel (VCCN) (1); Solute transport > channels > ligand-gated cation channel (GLR) (38)

Solute transport > channels > MIP family (60):
Asa0G00258, Asa0G00705, Asa0G00706, Asa0G01773, Asa1G00621, Asa1G02382, Asa1G03492, Asa2G00164, Asa2G01393, Asa2G02078, Asa2G02524, Asa2G02705, Asa2G03100, Asa2G06168, Asa2G06170, Asa2G06610, Asa2G06742, Asa3G00141, Asa3G01194, Asa3G01788, Asa3G04466, Asa3G04640, Asa4G00093, Asa4G02500, Asa4G03088,
Asa4G03091, Asa4G03946, Asa4G03958, Asa4G03980, Asa4G03981, Asa5G02466, Asa5G04213, Asa5G05627, Asa6G00889, Asa6G05196, Asa6G06516, Asa6G06526, Asa7G00021, Asa7G00288, Asa7G00420, Asa7G00421, Asa7G01558, Asa7G01561, Asa7G02146, Asa7G02147, Asa7G02175, Asa7G02180, Asa7G04368, Asa7G05110, Asa7G06164,
Asa7G06165, Asa7G06575, Asa7G06769, Asa7G06994, Asa8G00241, Asa8G00242, Asa8G02396, Asa8G04875, Asa8G05240, Asa8G06263

Solute transport > channels > anion channel (SLAC) (6):
Asa4G00131, Asa4G02485, Asa6G01750, Asa6G01752, Asa7G01037, Asa7G01169

Solute transport > channels > anion channel (QUAC/ALMT) (16):
- Asa7G06813
- Asa4G00952
- Asa1G02070
- Asa7G00414
- Asa7G07425
- Asa4G02953
- Asa2G03011
- Asa8G04760
- Asa4G01323
- Asa5G04321
- Asa4G00951
- Asa0G03962
- Asa5G04324
- Asa0G04157
- Asa6G05717
- Asa4G02954

Solute transport > channels > copper cation channel (COPT) (8):
Asa8G04692, Asa4G03237, Asa2G05774, Asa5G04709, Asa5G04704, Asa8G05196, Asa4G03691, Asa2G00447

Solute transport > channels > magnesium cation transporter (MMgT) (1):
Asa7G05811

Solute transport > channels > MCU calcium uniporter complex (14):
- Asa7G06428
- Asa2G06191
- Asa1G01400
- Asa5G02147
- Asa4G00113
- Asa6G00296
- Asa7G07576
- Asa2G02415
- Asa4G06512
- Asa4G05929
- Asa0G04138
- Asa8G03274
- Asa8G03273
- Asa1G03345

Solute transport > channels > fluoride anion export channel (FEX) (2):
Asa8G00209 Asa2G02613

Solute transport > channels > mechanosensitive ion channel (Piezo) (1):
- Asa7G02308

Solute transport > channels > VIC superfamily (43):
- Asa7G02550
- Asa5G02300
- Asa4G06309
- Asa8G04677
- Asa2G03218
- Asa4G05091
- Asa8G02049
- Asa4G04962
- Asa1G03152
- Asa4G00260
- Asa8G04521
- Asa2G03223
- Asa8G04869
- Asa3G02644
- Asa1G03151
- Asa1G01352
- Asa5G03394
- Asa6G01835
- Asa0G01898
- Asa5G03395
- Asa8G04870
- Asa7G02557
- Asa6G06404
- Asa4G00513
- Asa4G02477
- Asa1G00436
- Asa7G01584
- Asa4G06581
- Asa6G06437
- Asa6G02003
- Asa3G02638
- Asa1G04199
- Asa4G02243
- Asa1G03817
- Asa2G04243
- Asa4G00372
- Asa6G06242
- Asa5G05217
- Asa5G03638
- Asa6G00235
- Asa5G03389
- Asa2G07164
- Asa8G01700

Solute transport > channels > CorA family (21):
Asa1G01933, Asa1G02169, Asa1G02170, Asa2G04114, Asa2G05123, Asa3G00346, Asa3G03313, Asa4G02153, Asa4G02867, Asa4G03294, Asa5G04459, Asa6G06401, Asa6G06402, Asa7G00145, Asa7G00422, Asa7G00591, Asa7G02120, Asa7G06305, Asa7G07612, Asa8G00376, Asa8G02596

Solute transport > channels > AMT family (15):
Asa0G03829 Asa0G04970 Asa3G00243 Asa3G00244 Asa3G01042 Asa3G03476 Asa3G04148 Asa3G04213 Asa3G04239 Asa6G00327 Asa7G03593 Asa7G05928 Asa7G07019 Asa7G07023 Asa8G05345

Solute transport > channels > mechanosensitive ion channel (MSL) (11):
- Asa4G00233
- Asa0G04986
- Asa2G05312
- Asa1G00402
- Asa1G04614
- Asa2G07415
- Asa1G00395
- Asa4G00197
- Asa5G00033
- Asa3G02335
- Asa2G07454

Solute transport > channels > mechanosensitive cation channel (MCA) (2):
Asa5G00699 Asa6G00225

Solute transport > channels > calcium-permeable channel (OSCA) (14):
Asa0G00259 Asa1G00081 Asa1G01375 Asa2G02635 Asa2G04890 Asa3G00488 Asa3G01650 Asa3G01712 Asa4G03734 Asa6G05573 Asa6G06217 Asa7G02768 Asa7G04622 Asa8G00855

Solute transport > channels > chloride anion channel (VCCN) (1):
- Asa5G05235

Solute transport > channels > ligand-gated cation channel (GLR) (38):
- Asa8G02613
- Asa4G05672
- Asa8G00157
- Asa0G04170
- Asa5G00011
- Asa0G02854
- Asa3G04095
- Asa5G00556
- Asa5G00555
- Asa3G04843
- Asa8G02612
- Asa3G04094
- Asa7G00977
- Asa8G02632
- Asa2G01629
- Asa8G02621
- Asa3G04093
- Asa8G00158
- Asa7G01350
- Asa8G04738
- Asa8G02627
- Asa2G06083
- Asa6G01739
- Asa3G05100
- Asa8G00709
- Asa4G05671
- Asa3G02584
- Asa0G01547
- Asa2G05250
- Asa7G01359
- Asa6G07077
- Asa8G00687
- Asa3G02523
- Asa7G01354
- Asa2G05253
- Asa7G00978
- Asa7G01355
- Asa8G02626
